# Mismatch repair - Arachnia rubra
KEGG pathway arub03430
Organism: Arachnia rubra (Prokaryotes > Bacteria > Actinomycetota > Arachnia)
Projected from a reference pathway through KEGG orthologs, so not all of it need apply to this organism.
Class: Genetic Information Processing > Replication and repair

[Genes]
- pcrA (J5A65_05340): DNA helicase PcrA [K03657; EC 5.6.2.4]
- J5A65_05995: ATP-dependent DNA helicase UvrD2 [K03657; EC 5.6.2.4]
- J5A65_07825: ATP-dependent helicase [K03657; EC 5.6.2.4]
- J5A65_12610: exodeoxyribonuclease VII large subunit [K03601; EC 3.1.11.6]
- J5A65_12615: exodeoxyribonuclease VII small subunit [K03602; EC 3.1.11.6]
- J5A65_04195: single-stranded DNA-binding protein [K03111]
- dnaE (J5A65_07105): DNA polymerase III subunit alpha [K02337; EC 2.7.7.7]
- dnaN (J5A65_15015): DNA polymerase III subunit beta [K02338; EC 2.7.7.7]
- J5A65_03695: DNA polymerase III subunit gamma and tau [K02343; EC 2.7.7.7]
- holA (J5A65_06775): DNA polymerase III subunit delta [K02340; EC 2.7.7.7]
- J5A65_12650: DNA polymerase III subunit delta' [K02341; EC 2.7.7.7]
- J5A65_05470: DEDD exonuclease domain-containing protein [K02342; EC 2.7.7.7]
- ligA (J5A65_06320): NAD-dependent DNA ligase LigA [K01972; EC 6.5.1.2]
